Organism: Dyadobacter flavalbus. Proteins placed by automatic annotation (unreviewed entries).

Member: glycine hydroxymethyltransferase (EC 2.1.2.1). Genes: glyA (FEM33_05220, A0A5M8QY91)
  (6R)-5,10-methylene-5,6,7,8-tetrahydrofolate + glycine + H2O = (6S)-5,6,7,8-tetrahydrofolate + L-serine [RHEA:15481]
Member: methylenetetrahydrofolate reductase (NADH) (EC 1.5.1.54); methylenetetrahydrofolate reductase [NAD(P)H] (EC 1.5.1.20). Genes: metF (FEM33_22265, A0A5M8QGC4)
  (6S)-5-methyl-5,6,7,8-tetrahydrofolate + NAD(+) = (6R)-5,10-methylene-5,6,7,8-tetrahydrofolate + NADH + H(+) [RHEA:19821]
Member: methylenetetrahydrofolate dehydrogenase (NADP(+)) (EC 1.5.1.5); methenyltetrahydrofolate cyclohydrolase (EC 3.5.4.9). Genes: folD (FEM33_19285, A0A5M8QNT6)
  (6R)-5,10-methylene-5,6,7,8-tetrahydrofolate + NADP(+) = (6R)-5,10-methenyltetrahydrofolate + NADPH [RHEA:22812]
  (6R)-5,10-methenyltetrahydrofolate + H2O = (6R)-10-formyltetrahydrofolate + H(+) [RHEA:23700]

Pathway: tetrahydrofolate interconversion (one-carbon metabolism) in Dyadobacter flavalbus.
